Organism: Micromonas commoda
Source: MapMan bin assignment (PLAZA 5.0)

Phytoene synthase (2):
MCO12G217, MCO04G435

Phytoene desaturase (2):
MCO04G494, MCO15G399

Lycopene epsilon cyclase (1):
MCO12G256

Lycopene beta cyclase (1):
MCO12G256

MapMan bin: Secondary metabolism > terpenoids > carotenoid biosynthesis > carotenes
Identifier: 9.1.6.1
Parent bin: Secondary metabolism > terpenoids > carotenoid biosynthesis
Child terms with annotated genes: Secondary metabolism > terpenoids > carotenoid biosynthesis > carotenes > phytoene synthase (PSY) (2); Secondary metabolism > terpenoids > carotenoid biosynthesis > carotenes > phytoene desaturase (PDS) (2); Secondary metabolism > terpenoids > carotenoid biosynthesis > carotenes > lycopene epsilon cyclase (LCY-e) (1); Secondary metabolism > terpenoids > carotenoid biosynthesis > carotenes > lycopene beta cyclase (LCY-b) (1)
